Mannan Metabolism in Amycolatopsis jejuensis NRRL B 24427
Subsystem of EMBL GEMs Amycolatopsis jejuensis NRRL B 24427, a genome-scale metabolic model of Amycolatopsis jejuensis NRRL B 24427. It holds 3 reactions and 1 gene.
The model file names no subsystems; reactions are grouped by the subsystem or pathway that their identifiers have in BiGG, VMH, KEGG or MetaCyc, so a group may be only a fragment of its pathway.

1. Mannase
   H2O + Mannotetraose -> D-Mannose + Mannotriose (beta-1,4)  (cytosol)
   Genes: WP_051792547.1

2. Mannase
   H2O + Mannotriose (beta-1,4) -> D-Mannose + Mannobiose (beta-1,4)  (cytosol)
   Genes: WP_051792547.1

3. Mannase
   H2O + Mannobiose (beta-1,4) -> 2 D-Mannose  (cytosol)
   Genes: WP_051792547.1